AGORA2 Brachyspira aalborgi PC390II: CoA synthesis
Organism: Brachyspira aalborgi PC390II
8 reactions and 5 genes.

- apoprotein + CoA => acyl carrier protein + H+ + adenosine 3,5-bismonophosphate(4-) in the cytosol. acyl-carrier protein synthase (EC 2.7.8.7), no gene assigned. MetaNetX MNXR81542.
- 2-Dehydropantoate + H+ + NADPH <=> NADP+ + (R)-Pantoate in the cytosol. 2 dehydropantoate 2 reductase (EC 1.1.1.169), encoded by Brachyspira_aalborgi_PC390II__.RAST.CDS.1832. MetaNetX MNXR1788.
- ATP + (R)-Pantothenate => D-4-Phosphopantothenate + ADP + H+ in the cytosol. Pantothenate Kinase (EC 2.7.1.33), encoded by Brachyspira_aalborgi_PC390II__.RAST.CDS.1308. Rhea 16376; KEGG R03018; MetaNetX MNXR103050.
- D-4-Phosphopantothenate + ATP + L-cysteine => N-((R)-4-Phosphopantothenoyl)-L-cysteine + AMP + H+ + Diphosphate in the cytosol. Phosphopantothenate-Cysteine Ligase (EC 6.3.2.-, 6.3.2.5), encoded by Brachyspira_aalborgi_PC390II__.RAST.CDS.1463. Rhea 25159; KEGG R04230; MetaNetX MNXR103120.
- N-((R)-4-Phosphopantothenoyl)-L-cysteine + H+ => CO2 + Pantetheine 4-phosphate in the cytosol. Phosphopantothenoylcysteine Decarboxylase (EC 4.1.1.36), encoded by Brachyspira_aalborgi_PC390II__.RAST.CDS.1463 and Brachyspira_aalborgi_PC390II__.RAST.CDS.1463. Rhea 16796; KEGG R03269; MetaNetX MNXR103098.
- ATP + H+ + Pantetheine 4-phosphate => Dephospho-CoA + Diphosphate in the cytosol. Phosphopantetheine Adenylyltransferase (Ec 2.7.7.3), encoded by Brachyspira_aalborgi_PC390II__.RAST.CDS.1448. MetaNetX MNXR4514.
- ATP + Dephospho-CoA => ADP + CoA + H+ in the cytosol. Dephospho Coenzyme A Kinase (EC 2.7.1.24), encoded by Brachyspira_aalborgi_PC390II__.RAST.CDS.1755. Rhea 18248; KEGG R00130; MetaNetX MNXR97762.
- D-4-Phosphopantothenate + CTP + L-cysteine => N-((R)-4-Phosphopantothenoyl)-L-cysteine + CMP + H+ + Diphosphate in the cytosol. (R)-4-Phosphopantothenate:L-Cysteine Ligase Ec:6.3.2.5, encoded by Brachyspira_aalborgi_PC390II__.RAST.CDS.1463. MetaNetX MNXR4400.

Genes: Brachyspira_aalborgi_PC390II__.RAST.CDS.1755, Brachyspira_aalborgi_PC390II__.RAST.CDS.1832, Brachyspira_aalborgi_PC390II__.RAST.CDS.1308, Brachyspira_aalborgi_PC390II__.RAST.CDS.1463, Brachyspira_aalborgi_PC390II__.RAST.CDS.1448